Organism: Homo sapiens
Evidence: text mining, prediction, high-throughput screens or automatic expansion of pathway diagrams; not curated as such by hand

Text-mined or predicted regulation:
- Transcription factors without a cited paper, each regulates transcription of [this gene product]: CTCF [ENCODE-proximal, PAZAR, DoRothEA confidence D]; EGR1, HNF4A, ZNF263 [PAZAR, DoRothEA confidence D]; RAD21 [ENCODE-proximal]; RFX1 [ARACNe-GTEx, ReMap, DoRothEA confidence C]

Target: LY6G5C
Identifier: Q5SRR4
Protein name: Lymphocyte antigen 6 complex locus protein G5c